Malonyl-CoA biosynthesis in Nocardia aurantiaca

Class: Lipid metabolism. Proteins placed by automatic annotation (unreviewed entries).

Sub-pathway: malonyl-CoA from acetyl-CoA
Step 1 of 1: acetyl-CoA carboxytransferase (EC 2.1.3.15). Genes: accA (GLP40_17630, A0A6I3L1W3)
  N(6)-carboxybiotinyl-L-lysyl-[protein] + acetyl-CoA = N(6)-biotinyl-L-lysyl-[protein] + malonyl-CoA [RHEA:54728]

Not placed at a step:
Other members. Genes: GLP40_20680 (A0A6I3L2U2)
